Organism: Fischerella thermalis JSC-11. Proteins placed by automatic annotation (unreviewed entries).

Member: glucosamine-1-phosphate N-acetyltransferase (EC 2.3.1.157); UDP-N-acetylglucosamine diphosphorylase (EC 2.7.7.23). Genes: glmU (FJSC11DRAFT_0299, G6FN52)
  alpha-D-glucosamine 1-phosphate + acetyl-CoA = N-acetyl-alpha-D-glucosamine 1-phosphate + CoA + H(+) [RHEA:13725]
  N-acetyl-alpha-D-glucosamine 1-phosphate + UTP + H(+) = UDP-N-acetyl-alpha-D-glucosamine + diphosphate [RHEA:13509]
Member: UDP-3-O-(3-hydroxymyristoyl)glucosamine N-acyltransferase (EC 2.3.1.191). Genes: lpxD (FJSC11DRAFT_0379, G6FND2)
  a UDP-3-O-[(3R)-3-hydroxyacyl]-alpha-D-glucosamine + a (3R)-hydroxyacyl-[ACP] = a UDP-2-N,3-O-bis[(3R)-3-hydroxyacyl]-alpha-D-glucosamine + holo-[ACP] + H(+) [RHEA:53836]

Pathway: LPS lipid A biosynthesis (bacterial outer membrane biogenesis) in Fischerella thermalis JSC-11.
